Organism: Xenopus tropicalis
Source: TargetScanHuman 8.0
Method: default predictions from seed matches in 3' UTRs; a lower score predicts stronger repression; sites lie in this species' sequence aligned to the human 3' UTR, and genes are matched by the human symbol

Cumulative weighted context++ score -0.4 or lower (40):
arid4b, fam222b, lhx6, smim14, atxn7l1, rassf4, gpr6, ppp3r1, epha4, bcl11b, arhgap12, tafa1, map3k2, bicc1, nkx6-1, ppp1r3b, mtmr3, osr1, ttc39c, rasa2, sox4, dnajb6, fcho2, rnf150, hlf,
rab12, PPP3R2, dnajb9, chrm2, neurl1b, skor1, fgd4, rasa1, derl2, pbx3, trip11, sfrp4, hbp1, rgmb, neurog1

Score from -0.4 to -0.2 (87):
abca1, ank2, ankrd52, atxn1, bahd1, bicd2, bmp2, bnc2, capn15, ccdc71l, ccnd1, ccnd2, chd5, col4a1, cpeb3, cyp26b1, dmrta2, dock4, epha5, etv1, fat4, foxb1, frmd4a, gab1, gns,
has2, hs3st5, ipo7, kif26b, kif5a, kmt2a, lamtor1, lcor, lhx8, map3k9, mid1, mosmo, mrtfb, mycn, myt1l, neurog2, nol4, nr4a2, oxr1, pafah1b1, pak5, papolg, pde3b, pdgfra, pfn2,
phaf1, plag1, ppp6c, prkacb, ptprd, qki, rap2c, rbms1, rnf38, sec16a, sh3pxd2a, ski, slc4a4, slitrk2, smad7, sobp, socs6, sp9, srpk2, sulf1, syne1, tal1, taok3, tet3, tle4,
tnfsf11, tnks2, ube2w, unkl, uxs1, wasf1, ythdf3, zbtb18, zbtb44, zc3h12c, zc3h6, znf367

Score weaker than -0.2, or not scored (102):
- acsl4 (acyl-CoA synthetase long-chain family member 4)
- acvr1b (activin A receptor type 1B)
- ankib1 (ankyrin repeat and IBR domain containing 1)
- apcdd1 (adenomatosis polyposis coli down-regulated 1)
- arhgef3 (Rho guanine nucleotide exchange factor (GEF) 3, gene 1)
- arid4a (AT-rich interaction domain 4A)
- atg7 (autophagy related 7)
- bambi (BMP and activin membrane-bound inhibitor)
- bcl2l11 (BCL2 like 11)
- cand1 (cullin-associated and neddylation-dissociated 1)
- ccser2 (coiled-coil serine rich protein 2)
- cdc37l1 (cell division cycle 37-like 1)
- celf2 (CUGBP, Elav-like family member 2)
- crebrf (CREB3 regulatory factor)
- crim1 (cysteine rich transmembrane BMP regulator 1 (chordin-like))
- ddx5 (DEAD-box helicase 5)
- dgkh (diacylglycerol kinase, eta)
- dip2c (disco interacting protein 2 homolog C)
- dyrk1a (dual specificity tyrosine-(Y)-phosphorylation regulated kinase 1A)
- efnb2 (ephrin B2)
- eif4g2 (eukaryotic translation initiation factor 4 gamma, 2)
- eif5b (eukaryotic translation initiation factor 5B)
- fam168a (family with sequence similarity 168 member A)
- fbxl5 (F-box and leucine-rich repeat protein 5)
- fbxo30 (F-box protein 30)
- fem1c (fem-1 homolog c)
- fndc3a (fibronectin type III domain containing 3A)
- glis3 (GLIS family zinc finger 3)
- hif1a (hypoxia inducible factor 1 subunit alpha)
- hmgb3 (high mobility group box 3)
- igsf10 (immunoglobulin superfamily member 10)
- ints6 (integrator complex subunit 6)
- ipmk (inositol polyphosphate multikinase)
- jazf1 (JAZF zinc finger 1)
- kazn (kazrin, periplakin interacting protein)
- kpna3 (karyopherin alpha 3 (importin alpha 4))
- kpna4 (karyopherin alpha 4 (importin alpha 3))
- lamp5 (lysosomal associated membrane protein family member 5)
- mapk1 (mitogen-activated protein kinase 1)
- mapre1 (microtubule associated protein RP/EB family member 1)
- marchf6 (membrane associated ring-CH-type finger 6)
- mecp2 (methyl-CpG binding protein 2)
- mylip (myosin regulatory light chain interacting protein)
- naa30 (N(alpha)-acetyltransferase 30, NatC catalytic subunit)
- nbea (neurobeachin)
- nfib (nuclear factor I B)
- nhs (NHS actin remodeling regulator)
- nkiras1 (NFKB inhibitor interacting Ras-like 1)
- nkx2-2 (NK2 homeobox 2)
- palld (palladin, cytoskeletal associated protein)
- pfkp (phosphofructokinase, platelet)
- pik3r1 (phosphoinositide-3-kinase regulatory subunit 1)
- pkn2 (protein kinase N2)
- plcb4 (phospholipase C beta 4)
- plekha3 (pleckstrin homology domain containing A3)
- pou6f2 (POU class 6 homeobox 2)
- psd (pleckstrin and Sec7 domain containing)
- ptbp1 (polypyrimidine tract binding protein 1)
- pten (phosphatase and tensin homolog)
- qtman (queuosine-tRNA mannosyltransferase)
- rapgef2 (Rap guanine nucleotide exchange factor 2)
- rarb (retinoic acid receptor beta)
- rb1cc1 (RB1 inducible coiled-coil 1)
- rgma (repulsive guidance molecule BMP co-receptor a)
- rgs17 (regulator of G-protein signaling 17)
- rims2 (regulating synaptic membrane exocytosis 2)
- rnd3 (Rho family GTPase 3)
- rora (RAR related orphan receptor A)
- rybp (RING1 and YY1 binding protein)
- sall3 (spalt-like transcription factor 3)
- sesn3 (sestrin 3)
- shank2 (SH3 and multiple ankyrin repeat domains 2)
- shox2 (SHOX homeobox 2)
- slain2 (SLAIN motif family member 2)
- slc6a5 (solute carrier family 6 member 5)
- slitrk3 (SLIT and NTRK like family member 3)
- smad6 (SMAD family member 6)
- smoc1 (SPARC related modular calcium binding 1)
- SOGA2
- sorl1 (sortilin-related receptor, L(DLR class) A repeats containing)
- srgap1 (SLIT-ROBO Rho GTPase activating protein 1)
- styx (serine/threonine/tyrosine interacting protein)
- tasor (transcription activation suppressor)
- tbx3 (T-box 3)
- tefm (transcription elongation factor, mitochondrial)
- tgfbr2 (transforming growth factor beta receptor 2)
- tmem131l (transmembrane 131 like)
- tmem200c (transmembrane protein 200C)
- tnrc6a (trinucleotide repeat containing 6A)
- tnrc6c (trinucleotide repeat containing 6C)
- tp53inp1 (tumor protein p53 inducible nuclear protein 1)
- tsc22d2 (TSC22 domain family member 2)
- usp3 (ubiquitin specific peptidase 3)
- usp31 (ubiquitin specific peptidase 31)
- vldlr (very low density lipoprotein receptor)
- wac (WW domain containing adaptor with coiled-coil)
- wdr37 (WD repeat domain 37)
- wwc2 (WW and C2 domain containing 2)
- zbtb20 (zinc finger and BTB domain containing 20)
- zfand4 (zinc finger, AN1-type domain 4)
- zfyve9 (zinc finger FYVE-type containing 9)
- ZNF70

microRNA family: miR-17-5p/20-5p/20/93/106/427 (seed AAAGUGC)
Members: xtr-miR-106 AAAAGUGCUUAUAGUGCAGGUAGA; xtr-miR-17-5p CAAAGUGCUUACAGUGCAGGUAGU; xtr-miR-20a-5p UAAAGUGCUUAUAGUGCAGGUAG; xtr-miR-20b CAAAGUGCUCAUAGUGCAGGUAG; xtr-miR-427 GAAAGUGCUUUCUGUUUUGGGCG; xtr-miR-93a AAAAGUGCUGUUCGUGCAGGUAG
